Organism: Actinopolyspora erythraea YIM 90600, genome GCF_002263515.1 (Actinomycetota); 7 of 9 orthologous groups of one pathway present.

- FolE, GTP cyclohydrolase I (COG0302; EC 3.5.4.16): CDG81_RS01560 (WP_043569289.1, 212 aa), CDG81_RS12220 (WP_084134069.1, 201 aa)
- NIF3, GTP cyclohydrolase II (COG0327; EC 3.5.4.16): CDG81_RS06605 (WP_043577470.1, 286 aa)
- FolB, Dihydroneopterin aldolase (COG1539; EC 4.1.2.25): CDG81_RS01570 (WP_043569287.1, 130 aa)
- FolK, 7,8-dihydro-6-hydroxymethylpterin-pyrophosphokinase (COG0801; EC 2.7.6.3): CDG81_RS01575 (WP_043569286.1, 165 aa)
- FolP, Dihydropteroate synthase (COG0294; EC 2.5.1.15): CDG81_RS01565 (WP_043569288.1, 269 aa), CDG81_RS12100 (WP_230400301.1, 270 aa)
- FolC, Folylpolyglutamate synthase/Dihydrofolate synthase (COG0285; EC 6.3.2.12;EC 6.3.2.17): CDG81_RS05860 (WP_043577228.1, 455 aa)
- FolA, Dihydrofolate reductase (COG0262; EC 1.5.1.3): CDG81_RS10385 (WP_198319494.1, 130 aa), CDG81_RS10875 (WP_043573099.1, 189 aa), CDG81_RS11970 (WP_043573411.1, 202 aa), CDG81_RS21170 (WP_043570077.1, 194 aa)
Not found in this genome: FolE2 (COG1469), PhoA (COG1785)

Pathway or system: Folate biosynthesis.
